# Coenzyme metabolism > tetrahydrofolate metabolism > tetrahydrofolate (THF) interconversions > 5,10-methenyl-THF synthetase

Organism: Oryza brachyantha
Source: MapMan bin assignment (PLAZA 5.0)

Genes assigned to this bin (1):
- OB12G14070

Identifier: 7.5.7.3
Parent bin: Coenzyme metabolism > tetrahydrofolate metabolism > tetrahydrofolate (THF) interconversions
